# Sox14
Organism: Rattus norvegicus (translated from human by orthology)
Identifier: B7SZV3

Regulation collected from pathway and interaction resources:
A6HQV2 induces transcription of Sox14 [ExTRI, NTNU.Curated; PMID 20074681]
A6K7B1 induces transcription of Sox14 [ExTRI, GEREDB, TRRUST, DoRothEA confidence D; PMID 20074681]